# DNA replication - Polynucleobacter paneuropaeus
KEGG pathway poh03030
Organism: Polynucleobacter paneuropaeus (Prokaryotes > Bacteria > Betaproteobacteria > Polynucleobacter)
Projected from a reference pathway through KEGG orthologs, so not all of it need apply to this organism.
Class: Genetic Information Processing > Replication and repair

## Genes
DPM16_04985: DNA polymerase III subunit epsilon [K02342; EC 2.7.7.7]
DPM16_02200: DNA polymerase III subunit alpha [K02337; EC 2.7.7.7]
dnaX (DPM16_03410): DNA polymerase III subunit gamma/tau [K02343; EC 2.7.7.7]
DPM16_04035: DNA polymerase III subunit delta' [K02341; EC 2.7.7.7]
DPM16_01255: DNA polymerase III subunit delta [K02340; EC 2.7.7.7]
DPM16_02300: DNA polymerase III subunit chi [K02339; EC 2.7.7.7]
DPM16_00010: DNA polymerase III subunit beta [K02338; EC 2.7.7.7]
dnaB (DPM16_05740): replicative DNA helicase [K02314; EC 5.6.2.3]
DPM16_06420: DNA primase [K02316; EC 2.7.7.101]
DPM16_07310: single-stranded DNA-binding protein [K03111]
DPM16_04970: ribonuclease HI [K03469; EC 3.1.26.4]
DPM16_02975: ribonuclease HII [K03470; EC 3.1.26.4]
DPM16_06480: DNA polymerase I [K02335; EC 2.7.7.7]
ligA (DPM16_02890): DNA ligase [K01972; EC 6.5.1.2]
